Activation of BAD and translocation to mitochondria

Organism: Danio rerio
Source: Reactome R-DRE-111447; GO: positive regulation of protein localization to mitochondrion (GO:1903749)

Inferred computationally, by protein orthology, from the curated human pathway; names of forms and residue numbers follow that pathway's proteins.

References, PMID: 12209154, 15231831

Part of: Activation of BH3-only proteins

Steps in order:

1. Sequestration of BAD protein by 14-3-3
Reaction: phospho-badb + 14-3-3 dimer → 14-3-3 proteins:p-S99-BAD complex
Location: cytosol
Where:
  phospho-badb: with O-phospho-L-serine at 99
  14-3-3 dimer = any of YWHAH dimer, YWHAG dimer, SFN dimer, YWHAQ dimer, YWHAB dimer, YWHAE dimer
  YWHAH dimer = complex of 2 YWHAH
  YWHAG dimer = complex of 2 Homologues of YWHAG
  Homologues of YWHAG = any of ywhag2, ywhag1
  SFN dimer = complex of 2 Homologues of SFN
  Homologues of SFN = any of ywhaqa, ywhaqb(1-248)
  YWHAQ dimer = complex of 2 ywhaqb(1-245)
  YWHAB dimer = complex of 2 Homologues of YWHAB
  Homologues of YWHAB = any of ywhaba, ywhabb
  YWHAE dimer = complex of 2 ywhae1
  14-3-3 proteins:p-S99-BAD complex = complex of phospho-badb, 14-3-3 dimer
References, PMID: 12657644, 11697890, 10949026, 15660102
Leads to: step 2

2. Activation of BAD by calcineurin
Reaction: 14-3-3 proteins:p-S99-BAD complex + H2O → Pi + badb + 14-3-3 dimer
Location: cytosol
Catalyst: Calcineurin B complex, calcium-dependent protein serine/threonine phosphatase regulator activity
Where:
  Calcineurin B complex = complex of ppp3cca, ppp3r1b
References, PMID: 10195903
Leads to: step 3

3. Translocation of activated BAD protein to mitochondria
Reaction: badb [cytosol] → badb [mitochondrial outer membrane]
References, PMID: 10195903
Leads to: step 4
Leads on, in another pathway, to: BH3-only proteins associate with and inactivate anti-apoptotic BCL-2 (in BH3-only proteins associate with and inactivate anti-apoptotic BCL-2 members); BH3 only proteins associate with and inactivate anti-apoptotic BCL-XL (in BH3-only proteins associate with and inactivate anti-apoptotic BCL-2 members)

4. BAD displaces tBID from BCL-2 sequestration
Reaction: tBID:BCL-2 + badb → BAD:BCL-2 + bida(61-195) {myristoylated residue}
Location: mitochondrial outer membrane
Where:
  tBID:BCL-2 = complex of bida(61-195) {myristoylated residue}, bcl2b
  BAD:BCL-2 = complex of badb, bcl2b
References, PMID: 12242151
Follows, from another pathway: Sequestration of tBID by BCL-2 (in BH3-only proteins associate with and inactivate anti-apoptotic BCL-2 members)

Genes (13): badb, bcl2b, bida, ppp3cca, ppp3r1b, ywhaba, ywhabb, ywhae1, ywhag1, ywhag2, ywhah, ywhaqa, ywhaqb